# Protein homeostasis > ubiquitin-proteasome system > N-degron pathways > Arg/N-degron pathway

Organism: Medicago truncatula
Source: MapMan bin assignment (PLAZA 5.0)

Protein homeostasis > ubiquitin-proteasome system > N-degron pathways > Arg/N-degron pathway > N-terminal modification (14):
Medtr2g016230, Medtr2g055320, Medtr2g058330, Medtr2g060820, Medtr2g084225, Medtr3g070310, Medtr4g080065, Medtr4g080083, Medtr5g064550, Medtr6g011530, Medtr6g027730, Medtr7g009710, Medtr7g034355, Medtr7g086380

Protein homeostasis > ubiquitin-proteasome system > N-degron pathways > Arg/N-degron pathway > Arg/N-recognin activities (4):
- Medtr4g022320
- Medtr7g058430
- Medtr7g058450
- Medtr7g061540

Identifier: 19.2.1.2
Parent bin: Protein homeostasis > ubiquitin-proteasome system > N-degron pathways
Child terms with annotated genes: Protein homeostasis > ubiquitin-proteasome system > N-degron pathways > Arg/N-degron pathway > N-terminal modification (14); Protein homeostasis > ubiquitin-proteasome system > N-degron pathways > Arg/N-degron pathway > Arg/N-recognin activities (4)
